Pro-Caspase-8 (Caspase-3, CASP3, UniProt Q08DY9)

Organism: Bos taurus
EC: 3.4.22.56

Function:
Involved in the activation cascade of caspases responsible for apoptosis execution. At the onset of apoptosis it proteolytically cleaves poly(ADP-ribose) polymerase (PARP) at a '216-Asp-|-Gly-217' bond. Cleaves and activates sterol regulatory element binding proteins (SREBPs) between the basic helix-loop-helix leucine zipper domain and the membrane attachment domain. Cleaves and activates caspase-6, -7 and -9. Involved in the cleavage of huntingtin. Triggers cell adhesion in sympathetic neurons through RET cleavage (By similarity).

Regulation:
Pro-Caspase-8 activates (+) Caspase-8